Pathway: Bacterial chemotaxis - Cronobacter universalis
KEGG pathway cui02030
Organism: Cronobacter universalis (Prokaryotes > Bacteria > Enterobacteria > Cronobacter)
Projected from a reference pathway through KEGG orthologs, so not all of it need apply to this organism.
Only part of this genome's gene assignments is listed here.
Class: Cellular Processes > Cell motility

Interactions and regulation (reference wiring, genes placed by orthology)
- Key: -> activation, -| inhibition, => induced expression, =| repressed expression, --- binding, -+- dissociation, ..> indirect effect, -/- lost interaction, ... state change.
- AFK65_12165 [cheA] -> AFK65_12120 [cheB] (phosphorylation)
- AFK65_12120 [cheB] -> AFK65_02490 [tar]/AFK65_09745 [trg]/AFK65_10600 [trg] (demethylation, inhibition)
- AFK65_02490 [tar]/AFK65_09745 [trg]/AFK65_10600 [trg] -> AFK65_12165 [cheA]
- the complex of fliN + fliM + fliG ..> the complex of AFK65_12175 [motA] + motB
- Maltose -> malE
- malE -> AFK65_02490 [tar]
- AFK65_02490 [tar] -> AFK65_12165 [cheA]
- Dipeptide -> AFK65_18895 [dppA]
- L-Aspartate -> AFK65_02490 [tar]
- AFK65_09745 [trg]/AFK65_10600 [trg] -> AFK65_12165 [cheA]

Genes
- fliG (AFK65_12480): flagellar motor switch protein G [K02410]
- fliM (AFK65_12510): flagellar motor switch protein FliM [K02416]
- fliN (AFK65_12515): flagellar motor switch protein FliN [K02417]
- AFK65_12175: chemotaxis protein MotA [K02556]
- motB (AFK65_12170): flagellar motor protein MotB [K02557]
- AFK65_12165: chemotaxis protein CheA [K03407; EC 2.7.13.3]
- AFK65_12120: chemotaxis protein [K03412; EC 3.1.1.61, 3.5.1.44]
- AFK65_02490: chemotaxis protein [K05875]
- AFK65_09745: methyl-accepting chemotaxis protein [K05876]
- AFK65_10600: chemotaxis protein [K05876]
- malE (AFK65_17660): maltose/maltodextrin transport system substrate-binding protein [K10108]
- AFK65_18895: peptide ABC transporter substrate-binding protein [K12368]
